ECM-receptor interaction - Python bivittatus (Burmese python)
KEGG pathway pbi04512
Organism: Python bivittatus (Burmese python) (Eukaryotes > Animals > Reptiles > Squamata)
Genes are placed on KEGG's reference pathway by orthology. The organism may not use every step.
Class: Environmental Information Processing > Signaling molecules and interaction

The extracellular matrix (ECM) consists of a complex mixture of structural and functional macromolecules and serves an important role in tissue and organ morphogenesis and in the maintenance of cell and tissue structure and function. Specific interactions between cells and the ECM are mediated by transmembrane molecules, mainly integrins and perhaps also proteoglycans, CD36, or other cell-surface-associated components. These interactions lead to a direct or indirect control of cellular activities such as adhesion, migration, differentiation, proliferation, and apoptosis. In addition, integrins function as mechanoreceptors and provide a force-transmitting physical link between the ECM and the cytoskeleton. Integrins are a family of glycosylated, heterodimeric transmembrane adhesion receptors that consist of noncovalently bound alpha- and beta-subunits.

Interactions and regulation (reference wiring, genes placed by orthology):
- COL1A2 group (COL1A2, COL1A1, COL2A1, COL4A1, COL4A2, COL4A3, COL4A4, COL4A6, COL4A5, COL6A1, COL6A3, COL9A2, COL9A1, 103053334 [COL6A]) activates the complex of ITGB1 + ITGA1.
- LAMC1 group (LAMC1, LAMB1, LAMA2, LAMA1, LAMA3, LAMA4, LAMB3, LAMB4, LAMC2, LAMC3, 103063208 [LAMB2]) activates the complex of ITGB1 + ITGA1.
- COL1A2 group activates the complex of ITGA2 + ITGB1.
- LAMC1 group activates the complex of ITGA2 + ITGB1.
- FN1 activates ITGB1.
- VTN activates ITGB1.
- TNXB group (TNXB, TNC, TNR, TNN, 103058559 [TN]) activates ITGB1.
- The complex of NPNT + FREM1 + FRAS1 activates ITGB1.
- VTN activates the complex of ITGAV + ITGB3.
- FN1 activates the complex of ITGAV + ITGB3.
- VWF activates the complex of ITGAV + ITGB3.
- SPP1 activates the complex of ITGAV + ITGB3.
- IBSP activates the complex of ITGAV + ITGB3.
- MEPE activates the complex of ITGAV + ITGB3.
- COL1A2 group activates CD44.
- CD44 is linked to Hyaluronic acid via Hyaluronic acid.
- FN1 activates CD44.
- LAMC1 group activates CD44.
- COL1A2 group activates SDC1/SDC4.
- FN1 activates SDC1/SDC4.
- CHAD activates the complex of ITGA2 + ITGB1.
- LAMC1 group activates the complex of ITGA3 + ITGB1.
- RELN activates the complex of ITGA3 + ITGB1.
- THBS1 group (THBS1, THBS3, THBS4, THBS2, COMP) activates the complex of ITGA3 + ITGB1.
- COL1A2 group activates the complex of ITGA3 + ITGB1.
- TNXB group activates the complex of ITGA9/103063978 [ITGA9] + ITGB1.
- SPP1 activates the complex of ITGA9/103063978 [ITGA9] + ITGB1.
- COL1A2 group activates the complex of ITGA9/103063978 [ITGA9] + ITGB1.
- LAMC1 group activates the complex of ITGA9/103063978 [ITGA9] + ITGB1.
- TNXB group activates the complex of ITGAV + ITGB3.
- THBS1 group activates the complex of ITGAV + ITGB3.
- VTN activates the complex of ITGA2B + ITGB3.
- FN1 activates the complex of ITGA2B + ITGB3.
- VWF activates the complex of ITGA2B + ITGB3.
- THBS1 group activates the complex of ITGA2B + ITGB3.
- THBS1 group activates SDC1/SDC4.
- TNXB group activates SDC1/SDC4.
- LAMC1 group activates SV2A/SV2B/SV2C.
- FN1 activates the complex of ITGA3 + ITGB1.
- FN1 activates the complex of ITGA4 + ITGB1.
- SPP1 activates the complex of ITGA4 + ITGB1.
- COL1A2 group activates the complex of ITGA10 + ITGB1.
- COL1A2 group activates the complex of ITGA11 + ITGB1.
- FN1 activates the complex of ITGAV + ITGB1.
- VTN activates the complex of ITGAV + ITGB5.
- IBSP activates the complex of ITGAV + ITGB5.
- SPP1 activates the complex of ITGAV + ITGB5.
- FN1 activates the complex of ITGB6 + ITGAV.
- THBS1 group activates CD36/103055452 [CD36].
- VWF activates the complex of GP1BB + GP1BA.
- FN1 activates the complex of ITGA5 + ITGB1.
- LAMC1 group activates the complex of ITGA6 + ITGB1.
- SPP1 activates the complex of ITGAV + ITGB1.
- VTN activates the complex of ITGAV + ITGB1.
- DSPP activates the complex of ITGAV + ITGB1.
- TNXB group activates the complex of ITGB6 + ITGAV.
- COL1A2 group activates the complex of ITGB8 + ITGAV.
- FN1 activates the complex of ITGB8 + ITGAV.
- LAMC1 group activates the complex of ITGB8 + ITGAV.
- DSPP activates the complex of ITGB6 + ITGAV.
- LAMC1 group activates DAG1.
- HSPG2 activates DAG1.
- THBS1 group activates CD47.
- LAMC1 group activates the complex of ITGA7 + ITGB1.
- FN1 activates the complex of ITGA4 + ITGB7.
- VTN activates the complex of ITGB8 + ITGAV.
- LAMC1 group activates the complex of ITGB4 + ITGA6.
- HMMR is linked to Hyaluronic acid via Hyaluronic acid.

Genes:
- VWF (103058879): von Willebrand factor [K03900]
- THBS3 (103049428): thrombospondin 2/3/4/5 [K04659]
- THBS4 (103057878): thrombospondin 2/3/4/5 [K04659]
- THBS2 (103065576): thrombospondin 2/3/4/5 [K04659]
- COMP (103067390): thrombospondin 2/3/4/5 [K04659]
- LAMC1 (103051961): laminin, gamma 1 [K05635]
- LAMB1 (103059637): laminin, beta 1 [K05636]
- LAMA2 (103051723): laminin, alpha 1/2 [K05637]
- LAMA1 (103061662): laminin, alpha 1/2 [K05637]
- FN1 (103048603): fibronectin isoform X4 [K05717]
- ITGB1 (103060558): integrin beta 1 [K05719]
- COL1A2 (103053762): collagen type I alpha [K06236]
- COL1A1 (103055359): collagen type I alpha [K06236]
- COL4A1 (103050392): collagen type IV alpha [K06237]
- COL4A2 (103053883): collagen type IV alpha [K06237]
- COL4A3 (103056355): collagen type IV alpha [K06237]
- COL4A4 (103056584): collagen type IV alpha [K06237]
- COL4A6 (103056708): collagen type IV alpha [K06237]
- COL4A5 (103057504): collagen type IV alpha [K06237]
- COL6A1 (103051121): collagen alpha-1(VI) chain [K06238]
- 103053334: collagen alpha-6(VI) chain-like [K06238]
- COL6A3 (103065050): collagen alpha-3(VI) chain isoform X13 [K06238]
- LAMA3 (103049345): laminin subunit alpha-3 [K06240]
- LAMA4 (103058868): laminin, alpha 4 [K06241]
- 103063208: laminin subunit beta-4-like [K06243]
- LAMB3 (103060496): laminin, beta 3 [K06244]
- LAMB4 (103061084): laminin, beta 4 [K06245]
- LAMC2 (103051722): laminin, gamma 2 [K06246]
- LAMC3 (103065626): laminin, gamma 3 [K06247]
- CHAD (103062184): chondroadherin [K06248]
- RELN (103057030): reelin [K06249; EC 3.4.21.-]
- SPP1 (103051467): osteopontin [K06250]
- VTN (103059864): vitronectin [K06251]
- TNXB (103054522): tenascin [K06252]
- 103058559: tenascin [K06252]
- TNC (103062815): tenascin [K06252]
- TNR (103065293): tenascin [K06252]
- TNN (103067140): tenascin [K06252]
- IBSP (103067946): integrin binding sialoprotein [K06253]
- HSPG2 (103053870): basement membrane-specific heparan sulfate proteoglycan core protein isoform X1 [K06255]
- CD44 (103067225): CD44 antigen [K06256]
- SDC1 (103058041): syndecan 1 [K06257]
- SV2A (103049728): MFS transporter, VNT family, synaptic vesicle glycoprotein 2 [K06258]
- SV2B (103054573): MFS transporter, VNT family, synaptic vesicle glycoprotein 2 [K06258]
- SV2C (103055846): MFS transporter, VNT family, synaptic vesicle glycoprotein 2 [K06258]
- CD36 (103054496): CD36 antigen [K06259]
- 103055452: CD36 antigen [K06259]
- GP1BA (103048345): platelet glycoprotein Ib alpha chain [K06261]
- GP1BB (103049063): platelet glycoprotein Ib beta chain [K06262]
- DAG1 (103063333): dystroglycan 1 [K06265]
- CD47 (103062310): CD47 antigen (Rh-related antigen, integrin-associated signal transducer) [K06266]
- HMMR (103055232): hyaluronan-mediated motility receptor [K06267]
- ITGA2B (103054796): integrin alpha 2B [K06476]
- ITGA1 (103067784): integrin alpha 1 [K06480]
- ITGA2 (103048386): integrin alpha 2 [K06481]
- ITGA3 (103048286): integrin alpha 3 [K06482]
- ITGA4 (103059886): integrin alpha 4 [K06483]
- ITGA5 (103062319): integrin alpha-5 [K06484]
- ITGA6 (103053454): integrin alpha 6 [K06485]
- ITGAV (103060270): integrin alpha V [K06487]
- ITGB3 (103060352): integrin beta-3 [K06493]
- ITGB4 (103048232): integrin beta 4 [K06525]
- ITGA7 (103064537): integrin alpha 7 [K06583]
- ITGA9 (103057028): integrin alpha 9 [K06585]
- 103063978: integrin alpha 9 [K06585]
- ITGA10 (103049358): integrin alpha 10 [K06586]
- ITGA11 (103060809): integrin alpha 11 [K06587]
- ITGB5 (103054002): integrin beta 5 [K06588]
- ITGB6 (103067112): integrin beta 6 [K06589]
- ITGB7 (103048661): integrin beta 7 [K06590]
- ITGB8 (103061708): integrin beta 8 [K06591]
- NPNT (103063348): nephronectin [K06824]
- COL9A2 (103059142): collagen type IX alpha [K08131]
- COL9A1 (103059269): collagen type IX alpha [K08131]
- SDC4 (103051849): syndecan 4 [K16338]
- THBS1 (103054107): thrombospondin 1 [K16857]
- COL2A1 (103059733): collagen type II alpha [K19719]
- FRAS1 (103066298): extracelluar matrix protein FRAS1 [K23379]
- FREM1 (103049673): FRAS1-related extracelluar matrix protein 1/2 [K23380]
- DSPP (103067409): dentin sialophosphoprotein [K23573]
- MEPE (112541968): matrix extracellular phosphoglycoprotein [K26442]
